PpGpp biosynthesis in Geopseudomonas guangdongensis

Class: Purine metabolism. Proteins placed by automatic annotation (unreviewed entries).

Sub-pathway: ppGpp from GDP
Step 1 of 1: guanosine-3',5'-bis(diphosphate) 3'-diphosphatase (EC 3.1.7.2). Genes: SAMN05216580_0948 (A0A1H2F0P2)
  guanosine 3',5'-bis(diphosphate) + H2O = GDP + diphosphate + H(+) [RHEA:14253]
